Pyridoxine 5'-phosphate biosynthesis in Parvibaculum sedimenti

Class: Cofactor biosynthesis. Proteins placed by automatic annotation (unreviewed entries).

Sub-pathway: pyridoxine 5'-phosphate from D-erythrose 4-phosphate
Step 4 of 5: 4-hydroxythreonine-4-phosphate dehydrogenase (EC 1.1.1.262). Genes: pdxA (F2P47_08120, A0A6N6VKJ8)
  4-(phosphooxy)-L-threonine + NAD(+) = 3-amino-2-oxopropyl phosphate + CO2 + NADH [RHEA:32275]
Step 5 of 5: pyridoxine 5'-phosphate synthase (EC 2.6.99.2). Genes: pdxJ (F2P47_09090, A0A6N6VJT1)
  3-amino-2-oxopropyl phosphate + 1-deoxy-D-xylulose 5-phosphate = pyridoxine 5'-phosphate + phosphate + 2 H2O + H(+) [RHEA:15265]
